Organism: Daucus carota
Source: MapMan bin assignment (PLAZA 5.0)

Genes assigned to this bin (2):
- DCAR_003090
- DCAR_031550

MapMan bin: RNA processing > mRNA silencing > transacting siRNA pathway > ssRNA polymerase (RDR6)
Identifier: 16.9.1.1
Parent bin: RNA processing > mRNA silencing > transacting siRNA pathway
